AGORA2 Prevotella oralis ATCC 33269: Lysine metabolism
Organism: Prevotella oralis ATCC 33269
5 reactions and 4 genes.
Reactions are grouped by the subsystem they have in other AGORA2 strains.

1. 4-hydroxy-tetrahydrodipicolinate synthase
   L-Aspartate 4-semialdehyde + Pyruvate <=> 4-hydroxy-tetrahydrodipicolinate + H2O + H+  (cytoplasm)
   Genes: 873533.3.2184.peg

2. 4-hydroxy-tetrahydrodipicolinate reductase
   4-hydroxy-tetrahydrodipicolinate + H+ + NADH <=> H2O + NAD+ + 2,3,4,5-Tetrahydrodipicolinate  (cytoplasm)
   Genes: 873533.3.1144.peg

3. Dihydrodipicolinate reductase (NADPH), reversible, EC 1.3.1.26
   2,3-Dihydrodipicolinate + H+ + NADPH <=> NADP+ + 2,3,4,5-Tetrahydrodipicolinate  (cytoplasm)

4. Lysine biosynthesis AAA pathway 2/AcetylCoA to Lysine
   N2-Acetyl-L-aminoadipyl-delta-phosphate + NADPH => N2-Acetyl-L-aminoadipate semialdehyde + NADP+ + phosphate  (cytoplasm)
   Genes: g.3533.peg.184

5. diaminopimelate epimerase, EC 5.1.1.7
   LL-2,6-Diaminoheptanedioate <=> meso-2,6-Diaminoheptanedioate  (cytoplasm)
   Genes: 873533.3.716.peg